Pathway: Glycerophospholipid metabolism - Jannaschia ovalis
KEGG pathway jov00564
Organism: Jannaschia ovalis (Prokaryotes > Bacteria > Alphaproteobacteria > Jannaschia)
Genes are placed on KEGG's reference pathway by orthology. The organism may not use every step.
Only part of this genome's gene assignments is listed here.
Class: Metabolism > Lipid metabolism

Reactions:
- CDP-diacylglycerol => Phosphatidylserine. CDP-diacylglycerol + L-Serine <=> CMP + Phosphatidylserine (R01800, EC 2.7.8.8). Catalysed by CDP-diacylglycerol---serine O-phosphatidyltransferase: pssA (P8627_03770).
- sn-Glycerol 3-phosphate <=> Glycerone phosphate. sn-Glycerol 3-phosphate + NAD+ <=> Glycerone phosphate + NADH + H+ (R00842, EC 1.1.1.94). Catalysed by glycerol-3-phosphate dehydrogenase (NAD(P)+): P8627_11660.
- sn-Glycerol 3-phosphate <=> Glycerone phosphate. sn-Glycerol 3-phosphate + NADP+ <=> Glycerone phosphate + NADPH + H+ (R00844, EC 1.1.1.94). Catalysed by glycerol-3-phosphate dehydrogenase (NAD(P)+): P8627_11660.
- sn-Glycerol 3-phosphate <=> Glycerone phosphate. sn-Glycerol 3-phosphate + FAD <=> Glycerone phosphate + FADH2 (R00848, EC 1.1.5.3). Catalysed by glycerol-3-phosphate dehydrogenase: glpD (P8627_05160).
- sn-Glycerol 3-phosphate => 1-Acyl-sn-glycerol 3-phosphate. Acyl phosphate + sn-Glycerol 3-phosphate <=> 1-Acyl-sn-glycerol 3-phosphate + Orthophosphate (R12241, EC 2.3.1.275). Catalysed by acyl phosphate:glycerol-3-phosphate acyltransferase: plsY (P8627_04425).
- CDP-diacylglycerol => Phosphatidylglycerophosphate. CDP-diacylglycerol + sn-Glycerol 3-phosphate <=> CMP + Phosphatidylglycerophosphate (R01801, EC 2.7.8.5). Catalysed by CDP-diacylglycerol---glycerol-3-phosphate 3-phosphatidyltransferase: pgsA (P8627_11875).

Modules complete in this genome:
- Phosphatidylethanolamine (PE) biosynthesis, PA => PS => PE (M00093)
